A KEGG organism pathway
Organism: Equus caballus (horse) (Eukaryotes > Animals > Mammals > Perissodactyla)
Derived from the reference map by orthology, which does not show that the pathway is active here.

[Interactions and regulation (reference wiring, genes placed by orthology)]
* KL inhibits INSR and IRS1 group (IRS1, IRS2, IRS3, IRS4).
* INSR activates IRS1 group.
* IRS1 group activates PIK3CD group (PIK3CD, PIK3CB, PIK3CA, PIK3R1, PIK3R3, PIK3R2).
* PIK3CD group activates Phosphatidylinositol-3,4,5-trisphosphate.
* Phosphatidylinositol-3,4,5-trisphosphate activates AKT3/AKT1/AKT2.
* AKT3/AKT1/AKT2 activates ADCY1 group (ADCY1, ADCY2, ADCY3, ADCY4, ADCY5, ADCY6, ADCY7, ADCY8, ADCY9).
* AKT3/AKT1/AKT2 activates MTOR/RPTOR/AKT1S1 by phosphorylation.
* AKT3/AKT1/AKT2 inhibits the complex of TSC2 + TSC1.
* AKT3/AKT1/AKT2 inhibits FOXO1/FOXO3 by phosphorylation.
* ADCY1 group activates 3',5'-Cyclic AMP.
* 3',5'-Cyclic AMP activates PRKACB/PRKACA.
* PRKACB/PRKACA inhibits FOXO1/FOXO3 by phosphorylation.
* PRKACB/PRKACA induces expression of EHMT1/EHMT2.
* FOXO1/FOXO3 induces expression of SOD2, CAT and ATG5.
* The complex of TSC2 + TSC1 inhibits RHEB.
* RHEB activates MTOR/RPTOR/AKT1S1.
* MTOR/RPTOR/AKT1S1 activates RPS6KB2/RPS6KB1 by phosphorylation.
* MTOR/RPTOR/AKT1S1 inhibits the complex of RB1CC1 + ATG13 + ATG101 and EIF4EBP1 by phosphorylation.
* EIF4EBP1 inhibits EIF4E2/EIF4E/EIF4E1B.
* INS activates INSR.
* IGF1 activates IGF1R.
* IGF1R activates HRAS group (HRAS, KRAS, NRAS, 100051785 [KRAS]).
* HRAS group activates PIK3CD group.
* KL inhibits IGF1R.
* Sirolimus activates MTOR/RPTOR/AKT1S1.
* ADIPOQ activates ADIPOR2/ADIPOR1.
* ADIPOR2/ADIPOR1 activates APPL1.
* APPL1 activates Calcium cation.
* Calcium cation activates CAMKK2.
* CAMKK2 activates PRKAA1 group (PRKAA1, PRKAA2, PRKAB1, PRKAB2, PRKAG1, PRKAG2, PRKAG3) and CAMK4 by phosphorylation.
* PRKAA1 group activates the complex of TSC2 + TSC1 by phosphorylation.
* PRKAA1 group activates NAD+.
* PRKAA1 group inhibits MTOR/RPTOR/AKT1S1.
* PRKAA1 group activates FOXO1/FOXO3.
* NAD+ activates SIRT1.
* SIRT1 activates PPARGC1A and FOXO1/FOXO3.
* SIRT1 inhibits BAX, TP53, NFKB1/RELA and PPARG.
* CAMK4 indirectly induces expression of PPARGC1A.
* Metformin indirectly activates PRKAA1 group.
* Metformin indirectly inhibits MTOR/RPTOR/AKT1S1.
* AMP indirectly activates STK11.
* STK11 activates PRKAA1 group by phosphorylation.
* TP53 induces expression of SESN3/SESN1/SESN2.
* SESN3/SESN1/SESN2 activates PRKAA1 group.
* Resveratrol indirectly activates SIRT1.

[Genes]
* PRKAA1 (100009710): 5'-AMP-activated protein kinase catalytic subunit alpha-1 [K07198; EC 2.7.11.31]
* PRKAB1 (100034094): 5'-AMP-activated protein kinase subunit beta-1 [K07199]
* PRKAB2 (100034095): 5'-AMP-activated protein kinase subunit beta-2 [K07199]
* PRKAG1 (100034096): 5'-AMP-activated protein kinase subunit gamma-1 [K07200]
* PRKAG2 (100034098): 5'-AMP-activated protein kinase subunit gamma-2 [K07200]
* PRKAG3 (100034099): 5'-AMP-activated protein kinase subunit gamma-3 [K07200]
* PRKAA2 (100034159): 5'-AMP-activated protein kinase catalytic subunit alpha-2 [K07198; EC 2.7.11.31]
* IGF1 (100034198): insulin-like growth factor I precursor [K05459]
* SOD2 (100034223): superoxide dismutase [Mn], mitochondrial precursor [K04564; EC 1.15.1.1]
* ADIPOR2 (100050051): adiponectin receptor protein 2 [K07297]
* PIK3R1 (100050227): phosphatidylinositol 3-kinase regulatory subunit alpha isoform X3 [K02649]
* RB1CC1 (100050327): RB1-inducible coiled-coil protein 1 isoform X1 [K17589]
* FOXO1 (100050481): forkhead box protein O1 [K07201]
* ATG13 (100050734): autophagy-related protein 13 [K08331]
* PPARG (100051258): peroxisome proliferator-activated receptor gamma isoform X1 [K08530]
* ADCY6 (100051295): adenylate cyclase type 6 isoform X2 [K08046; EC 4.6.1.1]
* MTOR (100051341): serine/threonine-protein kinase mTOR isoform X3 [K07203; EC 2.7.11.1]
* PIK3CD (100051623): phosphatidylinositol 4,5-bisphosphate 3-kinase catalytic subunit delta isoform isoform X1 [K00922; EC 2.7.1.153]
* PIK3CB (100051753): phosphatidylinositol 4,5-bisphosphate 3-kinase catalytic subunit beta isoform [K00922; EC 2.7.1.153]
* 100051785: LOW QUALITY PROTEIN: GTPase KRas-like [K07827]
* PIK3R3 (100052122): phosphatidylinositol 3-kinase regulatory subunit gamma isoform X1 [K02649]
* AKT1S1 (100052282): proline-rich AKT1 substrate 1 isoform X1 [K16184]
* ADIPOR1 (100052436): adiponectin receptor protein 1 [K07297]
* PRKACB (100052828): cAMP-dependent protein kinase catalytic subunit beta isoform X1 [K04345; EC 2.7.11.11]
* RPS6KB2 (100053005): ribosomal protein S6 kinase beta-2 [K04688; EC 2.7.11.1]
* ATF2 (100053304): cyclic AMP-dependent transcription factor ATF-2 isoform X1 [K04450]
* ADCY4 (100054305): adenylate cyclase type 4 isoform X1 [K08044; EC 4.6.1.1]
* BAX (100054674): apoptosis regulator BAX isoform X1 [K02159]
* CREB5 (100054803): cyclic AMP-responsive element-binding protein 5 isoform X1 [K09047]
* AKT3 (100054961): RAC-gamma serine/threonine-protein kinase isoform X1 [K04456; EC 2.7.11.1]
* HRAS (100055481): GTPase HRas isoform X1 [K02833]
* IGF1R (100055698): insulin-like growth factor 1 receptor [K05087; EC 2.7.10.1]
* PPARGC1A (100055716): peroxisome proliferator-activated receptor gamma coactivator 1-alpha isoform X3 [K07202]
* STK11 (100055913): serine/threonine-protein kinase STK11 isoform X3 [K07298; EC 2.7.11.1]
* ADCY3 (100055961): adenylate cyclase type 3 [K08043; EC 4.6.1.1]
* RPTOR (100056244): regulatory-associated protein of mTOR isoform X10 [K07204]
* SESN2 (100056552): sestrin-2 [K20394]
* CREB3L1 (100057002): cyclic AMP-responsive element-binding protein 3-like protein 1 isoform X1 [K09048]
* EIF4E2 (100057254): eukaryotic translation initiation factor 4E type 2 [K03259]
* RPS6KB1 (100057481): ribosomal protein S6 kinase beta-1 isoform X1 [K04688; EC 2.7.11.1]
* RELA (100057483): transcription factor p65 [K04735]
* ADCY8 (100057796): adenylate cyclase type 8 isoform X1 [K08048; EC 4.6.1.1]
* EIF4EBP1 (100057875): eukaryotic translation initiation factor 4E-binding protein 1 [K07205]
* PIK3CA (100058141): phosphatidylinositol 4,5-bisphosphate 3-kinase catalytic subunit alpha isoform isoform X1 [K00922; EC 2.7.1.153]
* CAMKK2 (100058510): calcium/calmodulin-dependent protein kinase kinase 2 isoform X1 [K07359; EC 2.7.11.17]
* APPL1 (100058653): DCC-interacting protein 13-alpha isoform X1 [K08733]
* EHMT1 (100058869): histone-lysine N-methyltransferase EHMT1 isoform X1 [K11420; EC 2.1.1.355]
* ADCY7 (100058891): adenylate cyclase type 7 isoform X1 [K08047; EC 4.6.1.1]
* EHMT2 (100059118): histone-lysine N-methyltransferase EHMT2 isoform X1 [K11420; EC 2.1.1.355]
* ATF6B (100059348): cyclic AMP-dependent transcription factor ATF-6 beta isoform X1 [K09049]
* NRAS (100059469): GTPase NRas [K07828]
* ADIPOQ (100059500): adiponectin [K07296]
* IRS4 (100059954): insulin receptor substrate 4 [K17446]
* CAT (100060647): catalase isoform X1 [K03781; EC 1.11.1.6]
* SESN3 (100061072): sestrin-3 isoform X1 [K10141]
* AKT1 (100061130): RAC-alpha serine/threonine-protein kinase isoform X1 [K04456; EC 2.7.11.1]
* IRS1 (100061987): insulin receptor substrate 1 [K16172]
* TP53 (100062044): cellular tumor antigen p53 [K04451]
* CREB3L4 (100062307): cyclic AMP-responsive element-binding protein 3-like protein 4 isoform X1 [K09048]
* ATG101 (100062689): autophagy-related protein 101 isoform X2 [K19730]
* CREB3L3 (100063153): cyclic AMP-responsive element-binding protein 3-like protein 3 [K09048]
* PRKACA (100064302): cAMP-dependent protein kinase catalytic subunit alpha isoform X3 [K04345; EC 2.7.11.11]
* RHEB (100064440): GTP-binding protein Rheb [K07208]
* KRAS (100064473): GTPase KRas isoform X1 [K07827]
* AKT2 (100064671): RAC-beta serine/threonine-protein kinase [K04456; EC 2.7.11.1]
* CREB3L2 (100064828): cyclic AMP-responsive element-binding protein 3-like protein 2 [K09048]
* KL (100064836): klotho [K14756; EC 3.2.1.31]
* ADCY1 (100065563): adenylate cyclase type 1 [K08041; EC 4.6.1.1]
* TSC2 (100065679): tuberin isoform X2 [K07207]
* ADCY9 (100066046): adenylate cyclase type 9 [K08049; EC 4.6.1.1]
* EIF4E (100066216): eukaryotic translation initiation factor 4E isoform X1 [K03259]
* INSR (100066248): insulin receptor isoform X1 [K04527; EC 2.7.10.1]
* ATG5 (100066344): autophagy protein 5 isoform X2 [K08339]
* CREB1 (100066388): cyclic AMP-responsive element-binding protein 1 [K05870]
* FOXO3 (100066558): forkhead box protein O3 [K09408]
* SESN1 (100066585): sestrin-1 isoform X1 [K10141]
* TSC1 (100066615): hamartin isoform X1 [K07206]
* CREB3 (100067794): LOW QUALITY PROTEIN: cyclic AMP-responsive element-binding protein 3 [K09048]
* NFKB1 (100067894): nuclear factor NF-kappa-B p105 subunit isoform X4 [K02580]
* EIF4E1B (100068758): eukaryotic translation initiation factor 4E type 1B isoform X2 [K03259]
* IRS3 (100069009): insulin receptor substrate 3 [K17445]
* ATF4 (100070334): cyclic AMP-dependent transcription factor ATF-4 [K04374]
* ADCY5 (100070498): adenylate cyclase type 5 [K08045; EC 4.6.1.1]
* ADCY2 (100071337): adenylate cyclase type 2 isoform X1 [K08042; EC 4.6.1.1]
* SIRT1 (100072571): NAD-dependent protein deacetylase sirtuin-1 isoform X2 [K11411; EC 2.3.1.286]
* CAMK4 (100073192): calcium/calmodulin-dependent protein kinase type IV [K05869; EC 2.7.11.17]
* IRS2 (100146249): insulin receptor substrate 2 isoform X1 [K07187]
* PIK3R2 (100146348): phosphatidylinositol 3-kinase regulatory subunit beta [K02649]
* INS (111776000): insulin [K04526]

[Compounds on the reference map, across all species]
NAD+; AMP; Calcium cation; 3',5'-Cyclic AMP; Resveratrol; Phosphatidylinositol-3,4,5-trisphosphate; Metformin; Sirolimus

Name of this pathway: Longevity regulating pathway - Equus caballus (horse)
KEGG pathway ecb04211
Class: Organismal Systems > Aging

Regulation of longevity depends on genetic and environmental factors. Caloric restriction (CR), that is limiting food intake, is recognized in mammals as the best characterized and most reproducible strategy for extending lifespan. Four pathways have been implicated in mediating the CR effect. These are the insulin like growth factor (IGF-1)/insulin signaling pathway, the sirtuin pathway, the adenosine monophosphate (AMP) activated protein kinase (AMPK) pathway and the target of rapamycin (TOR) pathway. The collective response of these pathways to CR is believed to promote cellular fitness and ultimately longevity via activation of autophagy, stress defense mechanisms, and survival pathways while attenuating proinflammatory mediators and cellular growth. Furthermore, there is evidence supporting that life span extension can be achieved with pharmacologic agents that mimic the effects of caloric restriction, such as rapamycin, via mTOR signaling blockade, resveratrol, by activating SIRT1 activity, and metformin, which seems to be a robust stimulator of AMPK activity. As an aging suppressor, Klotho is an important molecule in aging processes and its overexpression results in longevity.

[Related pathways]
* NF-kappa B signaling pathway; FoxO signaling pathway; p53 signaling pathway; Autophagy - animal; mTOR signaling pathway; PI3K-Akt signaling pathway; AMPK signaling pathway; Insulin signaling pathway

[References]
* Barzilai N et al. The critical role of metabolic pathways in aging. Diabetes 61:1315-22 (2012) doi:10.2337/db11-1300
* Fontana L et al. Extending healthy life span--from yeast to humans. Science 328:321-6 (2010) doi:10.1126/science.1172539
* Feng Z et al. The Regulation of Aging and Longevity: A New and Complex Role of p53. Genes Cancer 2:443-52 (2011) doi:10.1177/1947601911410223
* Kenyon CJ. The genetics of ageing. Nature 464:504-12 (2010) doi:10.1038/nature08980
* Cheng CW et al. Prolonged fasting reduces IGF-1/PKA to promote hematopoietic-stem-cell-based regeneration and reverse immunosuppression. Cell Stem Cell 14:810-23 (2014) doi:10.1016/j.stem.2014.04.014
* Morris BJ et al. FOXO3: A Major Gene for Human Longevity - A Mini-Review. Gerontology 61:515-25 (2015) doi:10.1159/000375235
* Pyo JO et al. Overexpression of Atg5 in mice activates autophagy and extends lifespan. Nat Commun 4:2300 (2013) doi:10.1038/ncomms3300
* Madeo F et al. Essential role for autophagy in life span extension. J Clin Invest 125:85-93 (2015) doi:10.1172/JCI73946
* Passtoors WM et al. Gene expression analysis of mTOR pathway: association with human longevity. Aging Cell 12:24-31 (2013) doi:10.1111/acel.12015
* Markaki M and Tavernarakis N. Metabolic control by target of rapamycin and autophagy during ageing - a mini-review. Gerontology 59:340-8 (2013) doi:10.1159/000348599
* Dali-Youcef N et al. Sirtuins: the 'magnificent seven', function, metabolism and longevity. Ann Med 39:335-45 (2007) doi:10.1080/07853890701408194
* Ruderman NB et al. AMPK and SIRT1: a long-standing partnership? Am J Physiol Endocrinol Metab 298:E751-60 (2010) doi:10.1152/ajpendo.00745.2009
* Iwabu M et al. Adiponectin and AdipoR1 regulate PGC-1alpha and mitochondria by Ca(2+) and AMPK/SIRT1. Nature 464:1313-9 (2010) doi:10.1038/nature08991
* Ramis MR et al. Caloric restriction, resveratrol and melatonin: Role of SIRT1 and implications for aging and related-diseases. Mech Ageing Dev 146-148:28-41 (2015) doi:10.1016/j.mad.2015.03.008
* Canto C et al. AMPK regulates energy expenditure by modulating NAD+ metabolism and SIRT1 activity. Nature 458:1056-60 (2009) doi:10.1038/nature07813
* Esmaili S et al. The multifaceted and controversial immunometabolic actions of adiponectin. Trends Endocrinol Metab 25:444-51 (2014) doi:10.1016/j.tem.2014.06.001
* Mouchiroud L et al. Life span extension by resveratrol, rapamycin, and metformin: The promise of dietary restriction mimetics for an healthy aging. Biofactors 36:377-82 (2010) doi:10.1002/biof.127
* Tucci P. Caloric restriction: is mammalian life extension linked to p53? Aging (Albany NY) 4:525-34 (2012) doi:10.18632/aging.100481
* Budanov AV and Karin M. p53 target genes sestrin1 and sestrin2 connect genotoxic stress and mTOR signaling. Cell 134:451-60 (2008) doi:10.1016/j.cell.2008.06.028
* Sopjani M et al. Intracellular signaling of the aging suppressor protein Klotho. Curr Mol Med 15:27-37 (2015) doi:10.2174/1566524015666150114111258
* Longo VD et al. Turning anti-ageing genes against cancer. Nat Rev Mol Cell Biol 9:903-10 (2008) doi:10.1038/nrm2526
